Pyridoxine 5'-phosphate biosynthesis in Prevotella bivia DSM 20514

Class: Cofactor biosynthesis. Proteins placed by automatic annotation (unreviewed entries).

Sub-pathway: pyridoxine 5'-phosphate from D-erythrose 4-phosphate
Step 3 of 5: phosphoserine transaminase (EC 2.6.1.52). Genes: serC (PrebiDRAFT_0041, I4Z6K3)
  4-(phosphooxy)-L-threonine + 2-oxoglutarate = (R)-3-hydroxy-2-oxo-4-phosphooxybutanoate + L-glutamate [RHEA:16573]
  O-phospho-L-serine + 2-oxoglutarate = 3-phosphooxypyruvate + L-glutamate [RHEA:14329]
